# Lipopolysaccharide biosynthesis - Caminibacter pacificus
KEGG pathway cpaf00540
Organism: Caminibacter pacificus (Prokaryotes > Bacteria > Campylobacterota > Caminibacter)
Derived from the reference map by orthology, which does not show that the pathway is active here.
Class: Metabolism > Glycan biosynthesis and metabolism

Lipopolysaccharide (LPS) is the major component of the outer membrane of Gram-negative bacteria consisting of three domains: a hydrophobic anchor called lipid A, a non-repeating core oligosaccharide (OS) and a repetitive glycan polymer called O-antigen or O-polysaccharide (O-PS). The enzymes for the biosynthesis of lipid A are well conserved among Gram-negative bacterial species. The core OS connecting lipid A with O-antigen is divided into inner and outer parts. Five core types, K-12 and R1-R4, are identified in Escherichia coli, with the common inner part composed of Kdo (ketodeoxyoctulosonic acid) and Hep (heptose) residues and the outer part made of various sugar residues. O-antigen is the most variable part used for serotyping of pathogenic Escherichia coli, where about 170 types are known. All three domains are involved in toxicity, pathogenicity, antimicrobial resistance and other activities.

KDO2-lipid A biosynthesis, Raetz pathway, LpxL-LpxM type (module M00060, partly present):
1) UDP-N-acetyl-alpha-D-glucosamine => UDP-3-O-(3-hydroxytetradecanoyl)-N-acetylglucosamine. (3R)-3-Hydroxytetradecanoyl-[acyl-carrier protein] + UDP-N-acetyl-alpha-D-glucosamine <=> Acyl-carrier protein + UDP-3-O-(3-hydroxytetradecanoyl)-N-acetylglucosamine (R04567, EC 2.3.1.129). Catalysed by UDP-N-acetylglucosamine acyltransferase: lpxA (C6V80_00135).
2) UDP-3-O-(3-hydroxytetradecanoyl)-N-acetylglucosamine => UDP-3-O-(3-hydroxytetradecanoyl)-D-glucosamine. UDP-3-O-(3-hydroxytetradecanoyl)-N-acetylglucosamine + H2O <=> UDP-3-O-(3-hydroxytetradecanoyl)-D-glucosamine + Acetate (R04587, EC 3.5.1.108). Catalysed by UDP-3-O-[3-hydroxymyristoyl] N-acetylglucosamine deacetylase: C6V80_01770.
3) UDP-3-O-(3-hydroxytetradecanoyl)-D-glucosamine => UDP-2,3-bis(3-hydroxytetradecanoyl)glucosamine. UDP-3-O-(3-hydroxytetradecanoyl)-D-glucosamine + (3R)-3-Hydroxytetradecanoyl-[acyl-carrier protein] <=> UDP-2,3-bis(3-hydroxytetradecanoyl)glucosamine + Acyl-carrier protein (R04550, EC 2.3.1.191). Catalysed by UDP-3-O-[3-hydroxymyristoyl] glucosamine N-acyltransferase: lpxD (C6V80_05985).
4) UDP-2,3-bis(3-hydroxytetradecanoyl)glucosamine => Lipid X. UDP-2,3-bis(3-hydroxytetradecanoyl)glucosamine + H2O <=> UMP + Lipid X (R04549, EC 3.6.1.54). Catalysed by UDP-2,3-diacylglucosamine hydrolase: C6V80_06305.
5) UDP-2,3-bis(3-hydroxytetradecanoyl)glucosamine + Lipid X => Lipid A disaccharide. UDP-2,3-bis(3-hydroxytetradecanoyl)glucosamine + Lipid X <=> UDP + Lipid A disaccharide (R04606, EC 2.4.1.182). Catalysed by lipid-A-disaccharide synthase: C6V80_06325.
6) Lipid A disaccharide => 2,3,2'3'-Tetrakis(3-hydroxytetradecanoyl)-D-glucosaminyl-1,6-beta-D-glucosamine 1,4'-bisphosphate. ATP + Lipid A disaccharide <=> ADP + 2,3,2'3'-Tetrakis(3-hydroxytetradecanoyl)-D-glucosaminyl-1,6-beta-D-glucosamine 1,4'-bisphosphate (R04657, EC 2.7.1.130). Catalysed by tetraacyldisaccharide 4'-kinase: C6V80_07060.
7) 2,3,2'3'-Tetrakis(3-hydroxytetradecanoyl)-D-glucosaminyl-1,6-beta-D-glucosamine 1,4'-bisphosphate => 3-Deoxy-D-manno-octulosonyl-lipid IV(A). 2,3,2'3'-Tetrakis(3-hydroxytetradecanoyl)-D-glucosaminyl-1,6-beta-D-glucosamine 1,4'-bisphosphate + CMP-3-deoxy-D-manno-octulosonate <=> 3-Deoxy-D-manno-octulosonyl-lipid IV(A) + CMP (R04658, EC 2.4.99.12). Catalysed by 3-deoxy-D-manno-octulosonic-acid transferase: C6V80_07930.
8) 3-Deoxy-D-manno-octulosonyl-lipid IV(A) => KDO2-lipid IVA. 3-Deoxy-D-manno-octulosonyl-lipid IV(A) + CMP-3-deoxy-D-manno-octulosonate <=> KDO2-lipid IVA + CMP (R05074, EC 2.4.99.13). Catalysed by 3-deoxy-D-manno-octulosonic-acid transferase: C6V80_07930.
9) KDO2-lipid IVA => Lauroyl-KDO2-lipid IV(A). Dodecanoyl-[acyl-carrier protein] + KDO2-lipid IVA <=> Lauroyl-KDO2-lipid IV(A) + Acyl-carrier protein (R05146, EC 2.3.1.241). Catalysed by Kdo2-lipid IVA lauroyltransferase/acyltransferase: C6V80_08930.
10) Lauroyl-KDO2-lipid IV(A) => KDO2-lipid A. Reaction R05075. No gene is listed for this step.

Further reactions:
* D-Arabinose 5-phosphate => 3-Deoxy-D-manno-octulosonate 8-phosphate. 3-Deoxy-D-manno-octulosonate 8-phosphate + Orthophosphate <=> Phosphoenolpyruvate + D-Arabinose 5-phosphate + H2O (R03254, EC 2.5.1.55). Catalysed by 2-dehydro-3-deoxyphosphooctonate aldolase (KDO 8-P synthase): C6V80_09555.
* 3-Deoxy-D-manno-octulosonate 8-phosphate => 3-Deoxy-D-manno-octulosonate. 3-Deoxy-D-manno-octulosonate 8-phosphate + H2O <=> 3-Deoxy-D-manno-octulosonate + Orthophosphate (R03350, EC 3.1.3.45). Catalysed by 3-deoxy-D-manno-octulosonate 8-phosphate phosphatase (KDO 8-P phosphatase): C6V80_04475.
* 3-Deoxy-D-manno-octulosonate => CMP-3-deoxy-D-manno-octulosonate. CTP + 3-Deoxy-D-manno-octulosonate <=> Diphosphate + CMP-3-deoxy-D-manno-octulosonate (R03351, EC 2.7.7.38). Catalysed by 3-deoxy-manno-octulosonate cytidylyltransferase (CMP-KDO synthetase): kdsB (C6V80_04265).
* Octadecanoyl-[acyl-carrier protein] + H. pylori KDO2-lipid IVA <=> Stearoyl-KDO2-lipid IVA + Acyl-carrier protein (R12193, EC 2.3.1.-). Catalysed by Kdo2-lipid IVA lauroyltransferase/acyltransferase: C6V80_08930.
* D-Arabinose 5-phosphate <=> D-Ribulose 5-phosphate (R01530, EC 5.3.1.13). Catalysed by arabinose-5-phosphate isomerase: C6V80_00795.
* 3-Deoxy-D-manno-octulosonyl-lipid IV(A) + CMP-3-deoxy-D-manno-octulosonate <=> Di[3-deoxy-D-manno-octulosonyl]-lipid IV(A) + CMP (R06285, EC 2.4.99.13). Catalysed by 3-deoxy-D-manno-octulosonic-acid transferase: C6V80_07930.
